Organism: Eucalyptus grandis

Inferred computationally, by protein orthology, from the curated rice pathway; names of forms and residue numbers follow that pathway's proteins.

Steps, following the curated links (steps without a link are placed after those that make their inputs):

(1) genistein+dimethylallyl-PP->lupiwighteone+diphosphate
genistein + DMAPP -> lupiwighteone + PPi
Compartment: cytosol
Where:
  DMAPP = prenyl diphosphate
Followed by: step 2, step 3

(2) genistein+dimethylallyl-PP->isowighteone+diphosphate
genistein + DMAPP -> isowighteone + PPi
Compartment: cytosol
Followed by: step 3

(3) genistein+dimethylallyl-PP->wighteone+diphosphate
genistein + DMAPP -> wighteone + PPi
Compartment: cytosol

(4) 2'-hydroxygenistein+dimethylallyl-PP->luteone+diphosphate
2'-hydroxygenistein + DMAPP -> luteone + PPi
Compartment: cytosol

(5) 2'-hydroxygenistein+dimethylallyl-PP->phaseoluteone+diphosphate
2'-hydroxygenistein + DMAPP -> phaseoluteone + PPi
Compartment: cytosol

Name of the pathway: Wighteone and luteone biosynthesis
Plant Reactome R-EGR-1119472; GO: flavonoid phytoalexin biosynthetic process (GO:0009716)

Parent pathway: Secondary metabolism